Vesicle trafficking > post-Golgi trafficking > coat protein recruiting > ARF-GTPase activation > class I ARF-GAP protein
Medicago truncatula, MapMan bin assignment (PLAZA 5.0)

Identifier: 22.3.2.3.1
Parent bin: Vesicle trafficking > post-Golgi trafficking > coat protein recruiting > ARF-GTPase activation

Genes assigned to this bin (4):
- Medtr8g100100
- Medtr4g074170
- Medtr3g098680
- Medtr7g020860
